pyrimidine salvage pathway

Organism: Cannabis sativa Purple Kush
Source: Csativa_pkCyc enzyme list, placed on PMN pathways by enzyme name (computationally predicted pathway/genome database)

Reactions in order:
1. uridine + H2O => D-ribofuranose + uracil (EC 3.2.2.3; URIDINE-NUCLEOSIDASE-RXN)
   enzyme: uridine nucleosidase, encoded by PK13608.1, PK29886.1, PK07253.1
   follows step 3
2. 5-phospho-α-D-ribose 1-diphosphate + uracil => diphosphate + UMP (EC 2.4.2.9; URACIL-PRIBOSYLTRANS-RXN)
   enzyme: uracil phosphoribosyltransferase, encoded by PK20610.1, PK19858.1, PK02853.1, PK15420.1, PK04195.1, PK19542.1
3. UMP + H2O => uridine + phosphate (EC 3.1.3.5; RXNQT-4150)
   no enzyme is linked to this step in the database
   follows step 4
4. uridine + GTP => H+ + UMP + GDP (EC 2.7.1.48; URKI-RXN)
   no enzyme is linked to this step in the database

Genes (9): PK13608.1, PK29886.1, PK07253.1, PK20610.1, PK19858.1, PK02853.1, PK15420.1, PK04195.1, PK19542.1

Identifier: PWYQT-4445
Pathway class: Pyrimidine Nucleotide Biosynthesis
Linked pathways: 5-phospho-α-D-ribose 1-diphosphate -> PRPP biosynthesis; UMP -> UMP biosynthesis I

Summary (from the reference record of this pathway):
General background: Pyrimidine nucleotide are essential compounds required in a plethora of metabolic events that ensure normal growth, development and reproduction of plants [PMID 16669783]. As true for the nucleotides fabricated in the superpathway of purine nucleotides de novo biosynthesis I pyrimidines are produced in a energy consuming biosynthetic pathway (see UMP biosynthesis), hence plants have developed ways to recycle nucleosides and components in metabolic low-cost pathways such as in the pyrimidine salvage pathway (this pathway). It appears that a tight correlation exists in plants which connects pyrimidine de novo biosynthesis and salvage pathway in a coordinately regulated manner [PMID 15820655]. When cells are at rest the demand for nucleotides can be generally satisfied by reusing preformed nucleosides and bases through the corresponding salvage pathways. It has also been reported that in time of high requisition such as germination, pollen tube growth, flowering, and seed set the salvage pathway appears to be the preferred source for nucleotide production during the first few hours which only later on switches over to the de novo biosynthesis of pyrimidine nucleotides [PMID 14977572]. About the pathway: Uridine 5'-monophosphate (UMP) is the end product of the de novo biosynthesis. UMP can be recycled via two compounds involved in pyrimidine metabolism, i.e. the base uracil and the nucleoside uridine. Uracil is the only base that can be directly reused whereas pyrimidine nucleosides such as uridine and cytidine are restored to their corresponding nucleotides UMP and CMP, respectively [PMID 5075284]. The only enzyme that has been functionally characterized in the Arabidopsis pathway is the bi-functional uridine kinase/ uracil phosphoribosyltransferase (AtUK/UPRT1). The uridine kinase activity was found in the N-terminal region of the gene whereas the uracil phosphoribosyltransferase activity was located in the C-terminal region. The molecular function of UK, i.e. catalyzing the formation of uridine 5'-monophosphate (UMP) from uridine and adenine 5'-triphosphate (ATP) and UPRT, i.e. catalyzing the formation of UMP from uracil and phosphoribosyl-α-1-pyrophosphate (PRPP), respectively was confirmed in mutants and double mutants of E. coli [PMID 17143579]. It has been shown that certain enzymes involved in salvage pathways e.g. uracil phosphoribosyltransferase (UPRT) exist in small gene families in plants with the isoforms being differentially expressed either in the cytosol or plastids [PMID 15806101] [PMID 14593172]. The two other enzymes of the Arabidopsis pyrimidine salvage pathway, i.e. the pyrimidin specific 5'-nucleotidase (EC 3.1.3.5) and the uridine nucleosidase (EC 3.2.2.3) have not yet been cloned and remain to be characterized.
